# Nitrogen metabolism - Sporomusa carbonis
KEGG pathway scao00910
Organism: Sporomusa carbonis (Prokaryotes > Bacteria > other Bacillota > Sporomusa)
Derived from the reference map by orthology, which does not show that the pathway is active here.
Class: Metabolism > Energy metabolism

Reactions:
- Nitrogen => Ammonia. 16 ATP + Nitrogen + 8 Reduced ferredoxin + 8 H+ + 16 H2O <=> 16 Orthophosphate + 16 ADP + 8 Oxidized ferredoxin + 2 Ammonia + Hydrogen (R05185, EC 1.18.6.1). Catalysed by nitrogenase molybdenum-iron protein alpha chain: bchB (SCACP_24080), nifD_3 (SCACP_34420); nitrogenase iron protein NifH: nifH1_1 (SCACP_24030), nifH1_2 (SCACP_34450); nitrogenase molybdenum-iron protein beta chain: anfK (SCACP_24070), nifK_1 (SCACP_34390), nifK_2 (SCACP_34410).
- Nitrite => Ammonia. Ammonia + 2 H2O + 6 Ferricytochrome c <=> Nitrite + 6 Ferrocytochrome c + 6 H+ (R05712, EC 1.7.2.2). Catalysed by nitrite reductase (cytochrome c-552): nrfA_1 (SCACP_05390), nrfA_2 (SCACP_14240); cytochrome c nitrite reductase small subunit: nrfH (SCACP_05380).
- Ammonia => L-Glutamine. ATP + L-Glutamate + Ammonia <=> ADP + Orthophosphate + L-Glutamine (R00253, EC 6.3.1.2). Catalysed by glutamine synthetase: SCACP_20480.
- L-Glutamate <=> Ammonia. L-Glutamate + NAD+ + H2O <=> 2-Oxoglutarate + Ammonia + NADH + H+ (R00243, EC 1.4.1.3). Catalysed by glutamate dehydrogenase (NAD(P)+): gdhA (SCACP_06440).
- L-Glutamate <=> Ammonia. L-Glutamate + NADP+ + H2O <=> 2-Oxoglutarate + Ammonia + NADPH + H+ (R00248, EC 1.4.1.13, 1.4.1.3, 1.4.1.4). Catalysed by glutamate dehydrogenase (NAD(P)+): gdhA; glutamate dehydrogenase (NADP+): gdh (SCACP_07200); glutamate synthase (NADPH) large chain: SCACP_41230; glutamate synthase (NADPH) small chain: gltD_1 (SCACP_02750), gltD_2 (SCACP_39160).
- L-Glutamine => L-Glutamate. 2 L-Glutamate + NADP+ <=> L-Glutamine + 2-Oxoglutarate + NADPH + H+ (R00114, EC 1.4.1.13). Catalysed by glutamate synthase (NADPH) large chain: SCACP_41230; glutamate synthase (NADPH) small chain: gltD_1, gltD_2.
- CO2 => HCO3-. HCO3- + H+ <=> CO2 + H2O (R10092, EC 4.2.1.1). Catalysed by carbonic anhydrase: cynT (SCACP_09930), SCACP_39450.
- Hydroxylamine => Ammonia. Ammonia + NAD+ + H2O <=> Hydroxylamine + NADH + H+ (R00143, EC 1.7.99.1). Catalysed by hydroxylamine reductase: hcp_1 (SCACP_08420), hcp_2 (SCACP_37850).
- 2-Nitropropane => Nitrite. Ethylnitronate + Oxygen + Reduced FMN <=> Acetaldehyde + Nitrite + FMN + H2O (R00025, EC 1.13.12.16). Catalysed by nitronate monooxygenase: SCACP_15630.

Other genes on the map:
- nrtD_2 (SCACP_23830): (GenBank) Nitrate import ATP-binding protein NrtD [K15579]

Modules complete in this genome:
- Nitrogen fixation, nitrogen => ammonia (M00175)
